# RNA processing > RNA 3'-end processing > mRNA polyadenylation

Organism: Tripterygium wilfordii
Source: MapMan bin assignment (PLAZA 5.0)

RNA processing > RNA 3'-end processing > mRNA polyadenylation > poly(A) RNA polymerase activity (13):
- TWI09G0276
- TWI12G0162
- TWI14G1116
- TWI15G0984
- TWI23G0572
- TWI23G0967
- TWI34G0264
- TWI39G0945
- TWI59G1039
- TWI60G0356
- TWI74G0657
- TWI75G0564
- TWI77G0568

RNA processing > RNA 3'-end processing > mRNA polyadenylation > Cleavage and Polyadenylation Specificity Factor (CPSF) complex (14):
TWI09G1166, TWI12G1107, TWI14G0623, TWI15G1138, TWI34G0110, TWI34G0379, TWI39G0431, TWI56G0097, TWI60G0409, TWI63G0701, TWI63G1714, TWI74G0305, TWI74G1639, TWI81G0262

RNA processing > RNA 3'-end processing > mRNA polyadenylation > Cleavage Stimulatory Factor (CstF) complex (5):
TWI18G0824 TWI34G1000 TWI81G0697 TWI60G1440 TWI15G0834

RNA processing > RNA 3'-end processing > mRNA polyadenylation > Cleavage Factor I (CF-Im) complex (7):
TWI38G1726, TWI23G0957, TWI39G0052, TWI14G1016, TWI39G1150, TWI14G0962, TWI34G1491

RNA processing > RNA 3'-end processing > mRNA polyadenylation > Cleavage Factor II (CF-IIm) complex (6):
TWI38G0154, TWI38G0788, TWI60G0005, TWI63G1360, TWI74G1101, TWI77G0181

Identifier: 16.3.1
Parent bin: RNA processing > RNA 3'-end processing
Child terms with annotated genes: RNA processing > RNA 3'-end processing > mRNA polyadenylation > poly(A) RNA polymerase activity (13); RNA processing > RNA 3'-end processing > mRNA polyadenylation > Cleavage and Polyadenylation Specificity Factor (CPSF) complex (14); RNA processing > RNA 3'-end processing > mRNA polyadenylation > Cleavage Stimulatory Factor (CstF) complex (5); RNA processing > RNA 3'-end processing > mRNA polyadenylation > Cleavage Factor I (CF-Im) complex (7); RNA processing > RNA 3'-end processing > mRNA polyadenylation > Cleavage Factor II (CF-IIm) complex (6)
